CDP-diacylglycerol biosynthesis in Photobacterium galatheae

Class: Phospholipid metabolism. Proteins placed by automatic annotation (unreviewed entries).

Sub-pathway: CDP-diacylglycerol from sn-glycerol 3-phosphate
Step 1 of 3: glycerol-3-phosphate 1-O-acyltransferase (EC 2.3.1.15). Genes: plsB (EA58_06400, A0A066RPR4)
  sn-glycerol 3-phosphate + an acyl-CoA = a 1-acyl-sn-glycero-3-phosphate + CoA [RHEA:15325]
Step 2 of 3: 1-acylglycerol-3-phosphate O-acyltransferase (EC 2.3.1.51). Genes: EA58_15445 (A0A066RKC8), EA58_05700 (A0A066RTI5)
  a 1-acyl-sn-glycero-3-phosphate + an acyl-CoA = a 1,2-diacyl-sn-glycero-3-phosphate + CoA [RHEA:19709]
Step 3 of 3: phosphatidate cytidylyltransferase (EC 2.7.7.41). Genes: EA58_18510 (A0A066RID9), EA58_00920 (A0A066RSW7)
  a 1,2-diacyl-sn-glycero-3-phosphate + CTP + H(+) = a CDP-1,2-diacyl-sn-glycerol + diphosphate [RHEA:16229]
